Organism: Steinernema carpocapsae. Proteins placed by automatic annotation (unreviewed entries).

Other members. Genes: L596_020237 (A0A4U5MTQ8)

Pathway: polypeptide chain elongation (protein biosynthesis) in Steinernema carpocapsae.
